UDP-alpha-D-glucuronate biosynthesis in Aspergillus uvarum CBS 121591

Class: Nucleotide-sugar biosynthesis. Proteins placed by automatic annotation (unreviewed entries).

Other members. Genes: BO82DRAFT_319473 (A0A319BXP7)
